Heme O biosynthesis in Panacagrimonas perspica

Class: Porphyrin-containing compound metabolism. Proteins placed by automatic annotation (unreviewed entries).

Sub-pathway: heme O from protoheme
Step 1 of 1: heme o synthase (EC 2.5.1.141). Genes: cyoE (DFR24_4200, A0A4S3K574)
  heme b + (2E,6E)-farnesyl diphosphate + H2O = Fe(II)-heme o + diphosphate [RHEA:28070]
